MapMan bin: Nutrient uptake > phosphorus assimilation > phosphate uptake
Species: Citrus clementina
Database: MapMan bin assignment (PLAZA 5.0)
Identifier: 25.3.2
Parent bin: Nutrient uptake > phosphorus assimilation
Child terms with annotated genes: Nutrient uptake > phosphorus assimilation > phosphate uptake > phosphate transporter (PHT1) (7); Nutrient uptake > phosphorus assimilation > phosphate uptake > phosphate transporter (PHO1) (8); Nutrient uptake > phosphorus assimilation > phosphate uptake > phosphate transporter trafficking factor (PHF1) (1)

Nutrient uptake > phosphorus assimilation > phosphate uptake > phosphate transporter (PHT1) (7):
LOC18032760, LOC18033108, LOC18033159, LOC18034314, LOC18042637, LOC18044872, LOC18046780

Nutrient uptake > phosphorus assimilation > phosphate uptake > phosphate transporter (PHO1) (8):
Ciclev10013830m.g, LOC18032439, LOC18038791, LOC18038792, LOC18039010, LOC18043241, LOC18044604, LOC18044606

Nutrient uptake > phosphorus assimilation > phosphate uptake > phosphate transporter trafficking factor (PHF1) (1):
- LOC18045581 (SEC12-like protein 1)
